RNA biosynthesis > transcriptional regulation > transcription factor (ARR-B)
Calamus simplicifolius, MapMan bin assignment (PLAZA 5.0)

Identifier: 15.5.23
Parent bin: RNA biosynthesis > transcriptional regulation

Genes assigned to this bin (18):
CALSI_Maker00004527, CALSI_Maker00004533, CALSI_Maker00007042, CALSI_Maker00011464, CALSI_Maker00012767, CALSI_Maker00013890, CALSI_Maker00019734, CALSI_Maker00022827, CALSI_Maker00023359, CALSI_Maker00032806, CALSI_Maker00036640, CALSI_Maker00037797, CALSI_Maker00040122, CALSI_Maker00040872, CALSI_Maker00042663, CALSI_Maker00046251, CALSI_Maker00046350, CALSI_Maker00050425
